# LOC106314783 targets

Organism: Brassica oleracea
Source: PlantRegMap

Genes with the motif in their promoter (891):
LOC106292194, LOC106292263, LOC106292323, LOC106292336, LOC106292406, LOC106292578, LOC106292580, LOC106292627, LOC106292642, LOC106292650, LOC106292769, LOC106292888, LOC106292896, LOC106292928, LOC106292988, LOC106293010, LOC106293046, LOC106293171, LOC106293239, LOC106293284, LOC106293436, LOC106293467, LOC106293517, LOC106293528, LOC106293538,
LOC106293553, LOC106293563, LOC106293690, LOC106293723, LOC106293774, LOC106293786, LOC106293808, LOC106293835, LOC106293844, LOC106293904, LOC106294050, LOC106294061, LOC106294075, LOC106294083, LOC106294106, LOC106294204, LOC106294288, LOC106294347, LOC106294368, LOC106294497, LOC106294918, LOC106294919, LOC106294923, LOC106295021, LOC106295057,
LOC106295138, LOC106295211, LOC106295279, LOC106295294, LOC106295320, LOC106295323, LOC106295408, LOC106295446, LOC106295474, LOC106295533, LOC106295563, LOC106295619, LOC106295743, LOC106295785, LOC106295900, LOC106296085, LOC106296217, LOC106296334, LOC106296450, LOC106296472, LOC106296533, LOC106296607, LOC106296705, LOC106296859, LOC106296874,
LOC106296963, LOC106296965, LOC106297087, LOC106297117, LOC106297339, LOC106297344, LOC106297356, LOC106297761, LOC106297916, LOC106297924, LOC106297993, LOC106298039, LOC106298160, LOC106298173, LOC106298217, LOC106298220, LOC106298226, LOC106298324, LOC106298330, LOC106298334, LOC106298406, LOC106298521, LOC106298525, LOC106298576, LOC106298826,
LOC106298834, LOC106298837, LOC106298888, LOC106298929, LOC106299034, LOC106299165, LOC106299205, LOC106299233, LOC106299289, LOC106299316, LOC106299387, LOC106299538, LOC106299615, LOC106299671, LOC106299736, LOC106299881, LOC106299900, LOC106299915, LOC106299958, LOC106300005, LOC106300033, LOC106300041, LOC106300174, LOC106300210, LOC106300261,
LOC106300263, LOC106300272, LOC106300391, LOC106300505, LOC106300516, LOC106300610, LOC106300631, LOC106300810, LOC106300879, LOC106300918, LOC106300963, LOC106300998, LOC106301000, LOC106301020, LOC106301100, LOC106301111, LOC106301132, LOC106301283, LOC106301342, LOC106301504, LOC106301531, LOC106301554, LOC106301563, LOC106301599, LOC106301708,
LOC106301760, LOC106301798, LOC106301846, LOC106301847, LOC106301901, LOC106302015, LOC106302050, LOC106302072, LOC106302075, LOC106302129, LOC106302158, LOC106302190, LOC106302418, LOC106302498, LOC106302530, LOC106302555, LOC106302653, LOC106302715, LOC106302814, LOC106302895, LOC106302939, LOC106302957, LOC106302975, LOC106302982, LOC106303105,
LOC106303191, LOC106303250, LOC106303268, LOC106303287, LOC106303461, LOC106303465, LOC106303571, LOC106303598, LOC106303664, LOC106303832, LOC106304192, LOC106304244, LOC106304370, LOC106304434, LOC106304485, LOC106304489, LOC106304499, LOC106304530, LOC106304573, LOC106304582, LOC106304587, LOC106304605, LOC106304616, LOC106304631, LOC106304638,
LOC106304721, LOC106304765, LOC106304847, LOC106304857, LOC106304903, LOC106304948, LOC106305009, LOC106305121, LOC106305126, LOC106305278, LOC106305341, LOC106305349, LOC106305511, LOC106305565, LOC106305607, LOC106305608, LOC106305637, LOC106305661, LOC106305750, LOC106305946, LOC106305989, LOC106306017, LOC106306137, LOC106306143, LOC106306174,
LOC106306191, LOC106306217, LOC106306226, LOC106306293, LOC106306414, LOC106306504, LOC106306574, LOC106306578, LOC106306591, LOC106306684, LOC106306687, LOC106306719, LOC106306754, LOC106306839, LOC106307005, LOC106307043, LOC106307103, LOC106307129, LOC106307203, LOC106307383, LOC106307386, LOC106307438, LOC106307441, LOC106307471, LOC106307489,
LOC106307550, LOC106307581, LOC106307582, LOC106307583, LOC106307614, LOC106307617, LOC106307680, LOC106307789, LOC106307877, LOC106307878, LOC106307931, LOC106308006, LOC106308022, LOC106308281, LOC106308299, LOC106308457, LOC106308497, LOC106308588, LOC106308639, LOC106308657, LOC106308755, LOC106308756, LOC106308774, LOC106308788, LOC106308947,
LOC106308953, LOC106309008, LOC106309047, LOC106309131, LOC106309208, LOC106309324, LOC106309430, LOC106309450, LOC106309455, LOC106309591, LOC106309744, LOC106309900, LOC106310022, LOC106310028, LOC106310038, LOC106310126, LOC106310237, LOC106310241, LOC106310301, LOC106310366, LOC106310389, LOC106310439, LOC106310457, LOC106310477, LOC106310487,
LOC106310547, LOC106310554, LOC106310604, LOC106310647, LOC106310667, LOC106310706, LOC106310787, LOC106310795, LOC106310807, LOC106310828, LOC106310916, LOC106310928, LOC106310997, LOC106311037, LOC106311053, LOC106311073, LOC106311182, LOC106311188, LOC106311196, LOC106311253, LOC106311259, LOC106311380, LOC106311388, LOC106311540, LOC106311612,
LOC106311720, LOC106311750, LOC106311821, LOC106311889, LOC106311902, LOC106311937, LOC106311966, LOC106312103, LOC106312222, LOC106312260, LOC106312293, LOC106312358, LOC106312515, LOC106312674, LOC106312790, LOC106312831, LOC106312832, LOC106312862, LOC106312951, LOC106313287, LOC106313325, LOC106313326, LOC106313391, LOC106313392, LOC106313448,
LOC106313469, LOC106313487, LOC106313617, LOC106313625, LOC106313657, LOC106313680, LOC106313767, LOC106313805, LOC106313846, LOC106313849, LOC106313854, LOC106313935, LOC106314025, LOC106314072, LOC106314162, LOC106314163, LOC106314192, LOC106314297, LOC106314315, LOC106314408, LOC106314557, LOC106314586, LOC106314600, LOC106314686, LOC106314699,
LOC106314710, LOC106314814, LOC106314836, LOC106314888, LOC106314897, LOC106314955, LOC106315083, LOC106315204, LOC106315351, LOC106315366, LOC106315373, LOC106315470, LOC106315540, LOC106315566, LOC106315647, LOC106315731, LOC106315872, LOC106315938, LOC106315988, LOC106316088, LOC106316104, LOC106316146, LOC106316235, LOC106316274, LOC106316380,
LOC106316387, LOC106316392, LOC106316645, LOC106316673, LOC106316756, LOC106316786, LOC106316867, LOC106316982, LOC106316988, LOC106317004, LOC106317135, LOC106317212, LOC106317244, LOC106317247, LOC106317267, LOC106317320, LOC106317396, LOC106317408, LOC106317467, LOC106317493, LOC106317530, LOC106317534, LOC106317635, LOC106317643, LOC106317689,
LOC106317823, LOC106317853, LOC106317908, LOC106318062, LOC106318074, LOC106318113, LOC106318145, LOC106318235, LOC106318279, LOC106318340, LOC106318341, LOC106318372, LOC106318383, LOC106318390, LOC106318460, LOC106318677, LOC106318771, LOC106318924, LOC106319022, LOC106319053, LOC106319105, LOC106319161, LOC106319177, LOC106319206, LOC106319230,
LOC106319298, LOC106319304, LOC106319321, LOC106319367, LOC106319406, LOC106319425, LOC106319624, LOC106319845, LOC106319970, LOC106320005, LOC106320055, LOC106320058, LOC106320064, LOC106320171, LOC106320275, LOC106320410, LOC106320470, LOC106320840, LOC106320864, LOC106320954, LOC106320967, LOC106321027, LOC106321053, LOC106321077, LOC106321081,
LOC106321108, LOC106321210, LOC106321245, LOC106321324, LOC106321479, LOC106321521, LOC106321845, LOC106322025, LOC106322490, LOC106322593, LOC106322640, LOC106322691, LOC106322878, LOC106322887, LOC106322979, LOC106323055, LOC106323154, LOC106323456, LOC106323498, LOC106323549, LOC106323572, LOC106323659, LOC106323976, LOC106324098, LOC106324256,
LOC106324371, LOC106324744, LOC106324789, LOC106324793, LOC106324799, LOC106324870, LOC106324884, LOC106324980, LOC106325048, LOC106325174, LOC106325251, LOC106325276, LOC106325321, LOC106325402, LOC106325407, LOC106325435, LOC106325466, LOC106325542, LOC106325568, LOC106325627, LOC106325655, LOC106325732, LOC106325733, LOC106325775, LOC106325872,
LOC106325914, LOC106326091, LOC106326112, LOC106326268, LOC106326299, LOC106326334, LOC106326356, LOC106326360, LOC106326367, LOC106326443, LOC106326454, LOC106326499, LOC106326527, LOC106326612, LOC106326695, LOC106326759, LOC106326919, LOC106326943, LOC106327102, LOC106327132, LOC106327167, LOC106327170, LOC106327183, LOC106327294, LOC106327302,
LOC106327324, LOC106327341, LOC106327440, LOC106327474, LOC106327476, LOC106327486, LOC106327500, LOC106327525, LOC106327576, LOC106327586, LOC106327605, LOC106327648, LOC106327684, LOC106327796, LOC106327830, LOC106327882, LOC106327974, LOC106328014, LOC106328049, LOC106328135, LOC106328136, LOC106328291, LOC106328308, LOC106328389, LOC106328454,
LOC106328473, LOC106328625, LOC106328641, LOC106328661, LOC106328720, LOC106328838, LOC106329006, LOC106329047, LOC106329055, LOC106329147, LOC106329174, LOC106329186, LOC106329318, LOC106329363, LOC106329392, LOC106329397, LOC106329468, LOC106329470, LOC106329491, LOC106329641, LOC106329665, LOC106329854, LOC106329855, LOC106329871, LOC106329905,
LOC106329995, LOC106330044, LOC106330064, LOC106330066, LOC106330097, LOC106330112, LOC106330117, LOC106330148, LOC106330172, LOC106330274, LOC106330284, LOC106330312, LOC106330349, LOC106330387, LOC106330432, LOC106330967, LOC106331114, LOC106331230, LOC106331233, LOC106331238, LOC106331269, LOC106331480, LOC106331482, LOC106331518, LOC106331519,
LOC106331530, LOC106331742, LOC106331779, LOC106331785, LOC106331817, LOC106331844, LOC106331865, LOC106331867, LOC106331935, LOC106331956, LOC106331995, LOC106331997, LOC106332069, LOC106332118, LOC106332131, LOC106332148, LOC106332233, LOC106332269, LOC106332325, LOC106332384, LOC106332419, LOC106332435, LOC106332493, LOC106332607, LOC106332699,
LOC106332868, LOC106332976, LOC106333022, LOC106333050, LOC106333051, LOC106333061, LOC106333174, LOC106333201, LOC106333232, LOC106333411, LOC106333511, LOC106333514, LOC106333544, LOC106333563, LOC106333574, LOC106333577, LOC106333578, LOC106333662, LOC106333673, LOC106333695, LOC106333721, LOC106333830, LOC106333840, LOC106333844, LOC106333910,
LOC106333976, LOC106334083, LOC106334084, LOC106334101, LOC106334261, LOC106334274, LOC106334275, LOC106334280, LOC106334465, LOC106334476, LOC106334524, LOC106334538, LOC106334598, LOC106334601, LOC106334828, LOC106334846, LOC106334849, LOC106334863, LOC106334986, LOC106334999, LOC106335074, LOC106335081, LOC106335134, LOC106335210, LOC106335253,
LOC106335389, LOC106335393, LOC106335537, LOC106335542, LOC106335562, LOC106335590, LOC106335637, LOC106335742, LOC106335768, LOC106335810, LOC106335827, LOC106335888, LOC106335917, LOC106335973, LOC106336037, LOC106336083, LOC106336198, LOC106336211, LOC106336226, LOC106336302, LOC106336751, LOC106336844, LOC106336932, LOC106336946, LOC106337000,
LOC106337003, LOC106337034, LOC106337089, LOC106337109, LOC106337212, LOC106337237, LOC106337273, LOC106337302, LOC106337424, LOC106337446, LOC106337597, LOC106337681, LOC106337875, LOC106337892, LOC106337947, LOC106338014, LOC106338022, LOC106338082, LOC106338184, LOC106338564, LOC106338565, LOC106338721, LOC106338723, LOC106338788, LOC106338810,
LOC106338834, LOC106338920, LOC106338995, LOC106339058, LOC106339105, LOC106339226, LOC106339245, LOC106339348, LOC106339400, LOC106339411, LOC106339429, LOC106339532, LOC106339627, LOC106339844, LOC106339861, LOC106339967, LOC106339986, LOC106340006, LOC106340165, LOC106340231, LOC106340240, LOC106340264, LOC106340316, LOC106340358, LOC106340401,
LOC106340445, LOC106340506, LOC106340518, LOC106340533, LOC106340580, LOC106340584, LOC106340603, LOC106340654, LOC106340872, LOC106340878, LOC106340924, LOC106340972, LOC106341007, LOC106341030, LOC106341058, LOC106341104, LOC106341120, LOC106341182, LOC106341235, LOC106341291, LOC106341384, LOC106341409, LOC106341487, LOC106341512, LOC106341551,
LOC106341562, LOC106341600, LOC106341667, LOC106341679, LOC106341776, LOC106341914, LOC106341926, LOC106342080, LOC106342109, LOC106342149, LOC106342347, LOC106342352, LOC106342492, LOC106342498, LOC106342527, LOC106342577, LOC106342657, LOC106342715, LOC106342774, LOC106342778, LOC106342781, LOC106342822, LOC106342827, LOC106342852, LOC106342873,
LOC106342883, LOC106342907, LOC106342911, LOC106342986, LOC106343017, LOC106343097, LOC106343253, LOC106343286, LOC106343299, LOC106343300, LOC106343410, LOC106343487, LOC106343506, LOC106343547, LOC106343563, LOC106343575, LOC106343591, LOC106343664, LOC106343709, LOC106343713, LOC106343717, LOC106343835, LOC106343847, LOC106343903, LOC106343993,
LOC106344011, LOC106344012, LOC106344041, LOC106344119, LOC106344125, LOC106344126, LOC106344156, LOC106344179, LOC106344212, LOC106344230, LOC106344279, LOC106344285, LOC106344317, LOC106344397, LOC106344499, LOC106344515, LOC106344517, LOC106344518, LOC106344551, LOC106344567, LOC106344582, LOC106344661, LOC106344707, LOC106344821, LOC106344837,
LOC106344861, LOC106344871, LOC106344943, LOC106344982, LOC106345021, orf147, TRNAA-AGC, TRNAF-GAA, TRNAG-GCC, TRNAG-UCC, TRNAK-CUU, TRNAM-CAU, TRNAP-UGG, TRNAR-UCU, TRNAS-UGA, TRNAY-GUA
